Photosynthesis - Pleurocapsa sp. PCC 7327
KEGG pathway plp00195
Organism: Pleurocapsa sp. PCC 7327 (Prokaryotes > Bacteria > Cyanobacteriota > Pleurocapsa)
The steps and any description are KEGG's general ones. This genome's genes are matched to them by orthology.
Class: Metabolism > Energy metabolism

[Reactions]
  Plastoquinol + Oxidized plastocyanin => Plastoquinone + Reduced plastocyanin. Plastoquinol + 2 Oxidized plastocyanin + 2 H+ <=> Plastoquinone + 2 Reduced plastocyanin + 4 H+ (R03817, EC 7.1.1.6). Catalysed by cytochrome b6-f complex iron-sulfur subunit: Ple7327_1003, Ple7327_0459, Ple7327_4542.
  Plastoquinone + H2O => Plastoquinol + Oxygen. 2 H2O + 2 Plastoquinone + 4 hn <=> Oxygen + 2 Plastoquinol (R09503, EC 1.10.3.9). Catalysed by photosystem II P680 reaction center D1 protein: Ple7327_0153, Ple7327_1862, Ple7327_1884, Ple7327_1885, Ple7327_1125, Ple7327_2923; photosystem II P680 reaction center D2 protein: Ple7327_0596, Ple7327_2138, Ple7327_1887.
  Reduced plastocyanin + Oxidized ferredoxin => Oxidized plastocyanin + Reduced ferredoxin. Reduced plastocyanin + Oxidized ferredoxin + hn <=> Oxidized plastocyanin + Reduced ferredoxin (R09542, EC 1.97.1.12). Catalysed by photosystem I P700 chlorophyll a apoprotein A1: Ple7327_1871, Ple7327_2488; photosystem I P700 chlorophyll a apoprotein A2: Ple7327_2487, Ple7327_1870; photosystem I iron-sulfur center: Ple7327_3863.

[Other genes on the map]
  Ple7327_1889: photosystem II chlorophyll-binding protein CP47 [K02704]
  Ple7327_4139: photosystem II chlorophyll-binding protein CP47 [K02704]
  Ple7327_2139: photosystem II reaction center protein P6/CP43 [K02705]
  Ple7327_3696: chlorophyll a/b binding light-harvesting protein [K02705]
  Ple7327_3697: chlorophyll a/b binding light-harvesting protein [K02705]
  Ple7327_3699: chlorophyll a/b binding light-harvesting protein [K02705]
  Ple7327_1886: photosystem II reaction center protein P6/CP43 [K02705]
  Ple7327_0922: cytochrome b559, alpha subunit [K02707]
  Ple7327_0921: cytochrome b559, beta subunit [K02708]
  Ple7327_1890: Photosystem II 10 kDa phosphoprotein [K02709]
  Ple7327_1052: Photosystem II 10 kDa phosphoprotein [K02709]
  Ple7327_3476: Photosystem II reaction centre I protein (PSII 4.8 kDa protein) [K02710]
  Ple7327_0919: PsbJ [K02711]
  Ple7327_3796: Photosystem II 4 kDa reaction centre component [K02712]
  Ple7327_0920: PsbL protein [K02713]
  Ple7327_3594: photosystem II reaction center protein PsbM [K02714]
  Ple7327_0662: Manganese-stabilising protein / photosystem II polypeptide [K02716]
  Ple7327_3577: PsbP [K02717]
  Ple7327_1244: Photosystem II reaction centre T protein [K02718]
  Ple7327_0043: Photosystem II 12 kDa extrinsic protein (PsbU) [K02719]
  Ple7327_3443: cytochrome c-550 [K02720]
  Ple7327_3833: Photosystem II reaction centre X protein (PsbX) [K02722]
  Ple7327_1196: Photosystem II protein Y (PsbY) [K02723]
  Ple7327_0875: photosystem II core protein PsbZ [K02724]
  Ple7327_2374: photosystem II protein Psb27 [K08902]
  Ple7327_0629: photosystem II reaction center protein Psb28 [K08903]
  Ple7327_2816: photosystem II reaction center protein Psb28 [K08904]
  Ple7327_4331: PsaD [K02692]
  Ple7327_4365: Photosystem I reaction centre subunit IV / PsaE [K02693]
  Ple7327_1867: Photosystem I reaction centre subunit III [K02694]
  Ple7327_0482: Photosystem I reaction centre subunit III [K02694]
  Ple7327_1868: hypothetical protein [K02696]
  Ple7327_2309: photosystem I reaction center subunit VIII [K02696]
  Ple7327_0481: Photosystem I reaction centre subunit IX / PsaJ [K02697]
  Ple7327_1625: photosystem I reaction center subunit PsaK [K02698]
  Ple7327_1062: photosystem I reaction center subunit PsaK [K02698]
  Ple7327_1869: Photosystem I reaction centre subunit XI [K02699]
  Ple7327_2310: Photosystem I reaction centre subunit XI [K02699]
  Ple7327_2082: photosystem I reaction center subunit XII [K02700]
  Ple7327_4543: Apocytochrome F [K02634]
  Ple7327_1434: cytochrome b subunit of the bc complex [K02635]
  Ple7327_1433: cytochrome b6/f complex subunit IV [K02637]
  Ple7327_3180: Cytochrome B6-F complex subunit 5 [K02640]
  Ple7327_0082: Cytochrome B6-F complex subunit VI (PetL) [K02642]
  Ple7327_2815: PetM family of cytochrome b6f complex subunit 7 [K02643]
  Ple7327_4632: PetN [K03689]
  Ple7327_3340: plastocyanin [K02638]
  Ple7327_0856: ferredoxin, (2Fe-2S) [K02639]
  Ple7327_3542: ferredoxin, (2Fe-2S) [K02639]
  Ple7327_2360: ferredoxin [K02639]
  Ple7327_4295: ferredoxin, (2Fe-2S) [K02639]
  Ple7327_4593: ferredoxin, (2Fe-2S) [K02639]
  Ple7327_4119: Oxidoreductase NAD-binding domain/CpcD/allophycocyanin linker domain protein [K02641; EC 1.18.1.2]
  Ple7327_3339: cytochrome c, mono- and diheme variants family [K08906]
  Ple7327_3974: cytochrome c, mono- and diheme variants family [K08906]
  Ple7327_0325: ATP synthase, F1 epsilon subunit [K02114]
  Ple7327_0324: ATP synthase, F1 beta subunit [K02112; EC 7.1.2.2, 7.2.2.1]
  Ple7327_2938: ATP synthase, F1 beta subunit [K02112; EC 7.1.2.2, 7.2.2.1]
  Ple7327_1739: ATP synthase, F1 gamma subunit [K02115]
  Ple7327_1740: proton translocating ATP synthase, F1 alpha subunit [K02111; EC 7.1.2.2, 7.2.2.1]
  Ple7327_1741: ATP synthase, F1 delta subunit [K02113]
  Ple7327_1742: ATP synthase, F0 subunit b [K02109]
  Ple7327_1743: F0F1-type ATP synthase, beta subunit [K02109]
  Ple7327_1744: ATP synthase, F0 subunit c [K02110]
  Ple7327_1745: F0F1-type ATP synthase, alpha subunit [K02108]

[Modules complete in this genome]
  F-type ATPase, prokaryotes and chloroplasts (M00157)
  Cytochrome b6f complex (M00162)
  Photosystem II (M00161)
  Photosystem I (M00163)
